Gut microbiome atlas model msp_1541: Folate biosynthesis
Organism: unclassified Lachnospiraceae (metagenomic species pangenome msp_1541)
3 reactions.
The model file names no subsystems; reactions are grouped by the subsystem or pathway that their identifiers have in BiGG, VMH, KEGG or MetaCyc, so a group may be only a fragment of its pathway.

1. Tetrahydrofolate:L-glutamate gamma-ligase (ADP-forming), EC 6.3.2.17
   ATP + L-Glutamate + Tetrahydrofolate -> ADP + Phosphate + H+ + THF-L-glutamate  (cytosol)

2. 7,8-dihydropteroate:L-glutamate ligase (ADP-forming), EC 6.3.2.12, 6.3.2.17
   ATP + L-Glutamate + Dihydropteroate -> ADP + Phosphate + H+ + Dihydrofolate  (cytosol)

3. 2-Amino-4-hydroxy-6-(erythro-1,2,3-trihydroxypropyl), EC 3.1.3.1
   3 H2O + 7,8-Dihydroneopterin 3'-triphosphate -> 3 Phosphate + 3 H+ + Dihydroneopterin  (cytosol)